# Pyrimidine metabolism - Lactobacillus gallinarum
KEGG pathway lgl00240
Organism: Lactobacillus gallinarum (Prokaryotes > Bacteria > Bacilli > Lactobacillus)
Derived from the reference map by orthology, which does not show that the pathway is active here.
Class: Metabolism > Nucleotide metabolism

De novo pyrimidine biosynthesis, glutamine (+ PRPP) => UMP (module M00051, partly present):
Step 1: L-Glutamine => Carbamoyl phosphate. 2 ATP + L-Glutamine + HCO3- + H2O <=> 2 ADP + Orthophosphate + L-Glutamate + Carbamoyl phosphate (R00575, EC 6.3.5.5). Catalysed by carbamoyl-phosphate synthase large subunit: AO203_09115, AO203_10540; carbamoyl-phosphate synthase small subunit: AO203_09120, AO203_10545.
Step 2: Carbamoyl phosphate => N-Carbamoyl-L-aspartate. Carbamoyl phosphate + L-Aspartate <=> Orthophosphate + N-Carbamoyl-L-aspartate (R01397, EC 2.1.3.2). Catalysed by aspartate carbamoyltransferase catalytic subunit: AO203_10555.
Step 3: N-Carbamoyl-L-aspartate <=> (S)-Dihydroorotate. (S)-Dihydroorotate + H2O <=> N-Carbamoyl-L-aspartate (R01993, EC 3.5.2.3). Catalysed by dihydroorotase: AO203_10550.
Step 4: (S)-Dihydroorotate <=> Orotate. (S)-Dihydroorotate + Fumarate <=> Orotate + Succinate (R01867, EC 1.3.98.1). Catalysed by dihydroorotate dehydrogenase (fumarate): AO203_10565.
Step 5: Orotate + 5-Phospho-alpha-D-ribose 1-diphosphate <=> Orotidine 5'-phosphate. Orotidine 5'-phosphate + Diphosphate <=> Orotate + 5-Phospho-alpha-D-ribose 1-diphosphate (R01870, EC 2.4.2.10). Catalysed by orotate phosphoribosyltransferase: AO203_10575.
Step 6: Orotidine 5'-phosphate => UMP. Orotidine 5'-phosphate <=> UMP + CO2 (R00965, EC 4.1.1.23). Catalysed by orotidine-5'-phosphate decarboxylase: AO203_10570.

Pyrimidine deoxyribonucleotide biosynthesis, UDP => dTTP (module M00938, partly present):
Step 1: UDP => dUDP. dUDP + Thioredoxin disulfide + H2O <=> Thioredoxin + UDP (R02018, EC 1.17.4.1). Catalysed by ribonucleoside-diphosphate reductase alpha chain: AO203_03775; ribonucleoside-diphosphate reductase beta chain: AO203_03765.
Step 2: dUDP <=> dUTP. Reaction R02331. No gene is listed for this step.
Step 3: dUTP => dUMP. dUTP + H2O <=> dUMP + Diphosphate (R02100, EC 3.6.1.23). Catalysed by dUTP diphosphatase: AO203_01200.
Step 4: dUMP => dTMP. dUMP + 5,10-Methylenetetrahydrofolate <=> Dihydrofolate + dTMP (R02101, EC 2.1.1.45). Catalysed by thymidylate synthase: AO203_07380.
Step 5: dTMP => dTDP. ATP + dTMP <=> ADP + dTDP (R02094, EC 2.7.4.9). Catalysed by dTMP kinase: AO203_01035.
Step 6: dTDP <=> dTTP. Reaction R02093. No gene is listed for this step.

Pyrimidine ribonucleotide biosynthesis, UMP => UDP/UTP,CDP/CTP (module M00052, partly present):
Step 1: UMP <=> UDP. ATP + UMP <=> ADP + UDP (R00158, EC 2.7.4.22). Catalysed by uridylate kinase: pyrH (AO203_10040).
Step 2: UDP <=> UTP. Reaction R00156. No gene is listed for this step.
Step 3: UTP => CTP. ATP + UTP + Ammonia <=> ADP + Orthophosphate + CTP (R00571, EC 6.3.4.2). Catalysed by CTP synthase: AO203_01760. Alternatively: ATP + UTP + L-Glutamine + H2O <=> ADP + Orthophosphate + CTP + L-Glutamate (R00573, EC 6.3.4.2). Catalysed by CTP synthase: AO203_01760.
Step 4: CTP <=> CDP. Reaction R00570. No gene is listed for this step.

Further reactions:
Uracil => UMP. UMP + Diphosphate <=> Uracil + 5-Phospho-alpha-D-ribose 1-diphosphate (R00966, EC 2.4.2.9). Catalysed by uracil phosphoribosyltransferase: AO203_06630; pyrimidine operon attenuation protein / uracil phosphoribosyltransferase: AO203_05525, AO203_10560.
dUMP => dUDP. ATP + dUMP <=> ADP + dUDP (R02098, EC 2.7.4.9). Catalysed by dTMP kinase: AO203_01035.
Deoxyuridine => dUMP. ATP + Deoxyuridine <=> ADP + dUMP (R02099, EC 2.7.1.21). Catalysed by thymidine kinase: AO203_06610.
Thymidine => dTMP. ATP + Thymidine <=> ADP + dTMP (R01567, EC 2.7.1.21). Catalysed by thymidine kinase: AO203_06610.
UTP => dUTP. dUTP + Thioredoxin disulfide + H2O <=> UTP + Thioredoxin (R02023, EC 1.17.4.2). Catalysed by ribonucleoside-triphosphate reductase (thioredoxin): AO203_02845.
UTP => dUTP. UTP + Formate <=> dUTP + CO2 + H2O (R11635, EC 1.1.98.6). Catalysed by ribonucleoside-triphosphate reductase (formate): AO203_02095.
CMP <=> CDP. ATP + CMP <=> ADP + CDP (R00512, EC 2.7.4.25). Catalysed by CMP/dCMP kinase: AO203_07785.
CDP => dCDP. dCDP + Thioredoxin disulfide + H2O <=> Thioredoxin + CDP (R02024, EC 1.17.4.1). Catalysed by ribonucleoside-diphosphate reductase alpha chain: AO203_03775; ribonucleoside-diphosphate reductase beta chain: AO203_03765.
dCMP => dUMP. dCMP + H2O <=> dUMP + Ammonia (R01663, EC 3.5.4.12). Catalysed by dCMP deaminase: AO203_01885.
dCMP <=> dCDP. ATP + dCMP <=> ADP + dCDP (R01665, EC 2.7.4.25). Catalysed by CMP/dCMP kinase: AO203_07785.
Deoxycytidine => Deoxyuridine. Deoxycytidine + H2O <=> Deoxyuridine + Ammonia (R02485, EC 3.5.4.5). Catalysed by cytidine deaminase: AO203_08160, AO203_10475.
Cytidine => Uridine. Cytidine + H2O <=> Uridine + Ammonia (R01878, EC 3.5.4.5). Catalysed by cytidine deaminase: AO203_08160, AO203_10475.
CTP => dCTP. dCTP + Thioredoxin disulfide + H2O <=> CTP + Thioredoxin (R02022, EC 1.17.4.2). Catalysed by ribonucleoside-triphosphate reductase (thioredoxin): AO203_02845.
CTP => dCTP. CTP + Formate <=> dCTP + CO2 + H2O (R11636, EC 1.1.98.6). Catalysed by ribonucleoside-triphosphate reductase (formate): AO203_02095.
P1,P4-Bis(5'-uridyl) tetraphosphate => UTP. P1,P4-Bis(5'-uridyl) tetraphosphate + H2O <=> UTP + UMP (R00969, EC 3.6.1.17). Catalysed by bis(5'-nucleosidyl)-tetraphosphatase: AO203_05065.
2',3'-Cyclic UMP => 3'-UMP. 2',3'-Cyclic UMP + H2O <=> 3'-UMP (R03538, EC 3.1.4.16). Catalysed by 2',3'-cyclic-nucleotide 2'-phosphodiesterase / 3'-nucleotidase: AO203_07715.
3'-UMP => Uridine. 3'-UMP + H2O <=> Uridine + Orthophosphate (R01877, EC 3.1.3.6). Catalysed by 2',3'-cyclic-nucleotide 2'-phosphodiesterase / 3'-nucleotidase: AO203_07715.
2',3'-Cyclic CMP => 3'-CMP. 2',3'-Cyclic CMP + H2O <=> 3'-CMP (R03929, EC 3.1.4.16). Catalysed by 2',3'-cyclic-nucleotide 2'-phosphodiesterase / 3'-nucleotidase: AO203_07715.
3'-CMP => Cytidine. 3'-CMP + H2O <=> Cytidine + Orthophosphate (R02370, EC 3.1.3.6). Catalysed by 2',3'-cyclic-nucleotide 2'-phosphodiesterase / 3'-nucleotidase: AO203_07715.
